Urea cycle in Hyphopichia burtonii NRRL Y-1933

Class: Nitrogen metabolism. Proteins placed by automatic annotation (unreviewed entries).

Sub-pathway: L-ornithine and urea from L-arginine
Step 1 of 1: arginase (EC 3.5.3.1). Genes: HYPBUDRAFT_157432 (A0A1E4RJE9)
  L-arginine + H2O = urea + L-ornithine [RHEA:20569]
